Protoheme biosynthesis in Streptococcus sinensis

Class: Porphyrin-containing compound metabolism. Proteins placed by automatic annotation (unreviewed entries).

Member: coproporphyrin ferrochelatase (EC 4.99.1.9). Genes: cpfC (SSIN_1524, A0A0A0DDE4)
  Fe-coproporphyrin III + 2 H(+) = coproporphyrin III + Fe(2+) [RHEA:49572]
